# Vesicle trafficking > post-Golgi trafficking > target membrane fusion > regulation > regulatory ATPase (NSF/SEC18)

Organism: Aegilops tauschii
Source: MapMan bin assignment (PLAZA 5.0)

Genes assigned to this bin (1):
- AET1Gv20815300

Identifier: 22.3.5.2.4
Parent bin: Vesicle trafficking > post-Golgi trafficking > target membrane fusion > regulation
